L-arabinan degradation in Exidia glandulosa HHB12029

Class: Glycan metabolism. Proteins placed by automatic annotation (unreviewed entries).

Other members. Genes: EXIGLDRAFT_685857 (A0A165C066), EXIGLDRAFT_649884 (A0A165G1S1), EXIGLDRAFT_719782 (A0A165GSL6), EXIGLDRAFT_107404 (A0A165GT96), EXIGLDRAFT_641519 (A0A165LSY8), EXIGLDRAFT_669518 (A0A165LUN1), EXIGLDRAFT_759549 (A0A165PYF5), EXIGLDRAFT_759550 (A0A165PYH0), EXIGLDRAFT_759551 (A0A165PYI1), EXIGLDRAFT_828296 (A0A165R2W9), EXIGLDRAFT_841816 (A0A165ZQJ0), EXIGLDRAFT_838122 (A0A166AA92), EXIGLDRAFT_613165 (A0A166ALZ7)
